Pathway: Dioxin degradation - Pandoraea norimbergensis
KEGG pathway pnr00621
Organism: Pandoraea norimbergensis (Prokaryotes > Bacteria > Betaproteobacteria > Pandoraea)
Derived from the reference map by orthology, which does not show that the pathway is active here.
Class: Metabolism > Xenobiotics biodegradation and metabolism

## Reactions
* Carbazole => 2'-Aminobiphenyl-2,3-diol. Carbazole + Oxygen + NADH + H+ <=> 2'-Aminobiphenyl-2,3-diol + NAD+ (R05414, EC 1.14.12.22). Catalysed by carbazole 1,9a-dioxygenase: AT302_13290.
* Carbazole => 2'-Aminobiphenyl-2,3-diol. Carbazole + NADPH + H+ + Oxygen <=> 2'-Aminobiphenyl-2,3-diol + NADP+ (R09512, EC 1.14.12.22). Catalysed by carbazole 1,9a-dioxygenase: AT302_13290.
* 2'-Aminobiphenyl-2,3-diol => 2-Hydroxy-6-oxo-(2'-aminophenyl)-hexa-2,4-dienoate. 2'-Aminobiphenyl-2,3-diol + Oxygen <=> 2-Hydroxy-6-oxo-(2'-aminophenyl)-hexa-2,4-dienoate (R05415, EC 1.13.11.-). Catalysed by 2'-aminobiphenyl-2,3-diol 1,2-dioxygenase, large subunit: AT302_13335.
* 2-Hydroxy-2,4-pentadienoate => 4-Hydroxy-2-oxopentanoate. 2-Hydroxy-2,4-pentadienoate + H2O <=> 4-Hydroxy-2-oxopentanoate (R02601, EC 4.2.1.80). Catalysed by 2-keto-4-pentenoate hydratase: AT302_13270, AT302_26130, AT302_01285.
* 4-Hydroxy-2-oxopentanoate => Pyruvate + Acetaldehyde. Acetaldehyde + Pyruvate <=> 4-Hydroxy-2-oxopentanoate (R00750, EC 4.1.3.39). Catalysed by 4-hydroxy 2-oxovalerate aldolase: AT302_26555.
* Acetaldehyde => Acetyl-CoA. Acetaldehyde + CoA + NAD+ <=> Acetyl-CoA + NADH + H+ (R00228, EC 1.2.1.10). Catalysed by acetaldehyde dehydrogenase: AT302_26560.
* 2-Hydroxymuconate <=> gamma-Oxalocrotonate (R03966, EC 5.3.2.6). Catalysed by 4-oxalocrotonate tautomerase: AT302_19560, AT302_15950, AT302_01290, AT302_02505.
* gamma-Oxalocrotonate => 2-Hydroxy-2,4-pentadienoate. gamma-Oxalocrotonate <=> 2-Hydroxy-2,4-pentadienoate + CO2 (R02602, EC 4.1.1.77). Catalysed by 2-oxo-3-hexenedioate decarboxylase: AT302_01280.
